MapMan bin: Protein homeostasis > ubiquitin-proteasome system > ubiquitin-fold protein conjugation > RUB/NEDD8 conjugation (neddylation) > RUB activating E1 heterodimer > small component AXR1/AXL
Species: Triticum aestivum
Database: MapMan bin assignment (PLAZA 5.0)
Identifier: 19.2.2.3.2.2
Parent bin: Protein homeostasis > ubiquitin-proteasome system > ubiquitin-fold protein conjugation > RUB/NEDD8 conjugation (neddylation) > RUB activating E1 heterodimer

Genes assigned to this bin (6):
LOC123104528, LOC123105660, LOC123112809, LOC123122291, LOC123123480, TraesCS5B03G1190400
